Membrane bioenergetics in Mesorhizobium australicum B5P
Subsystem of EMBL GEMs Mesorhizobium australicum B5P, a genome-scale metabolic model of Mesorhizobium australicum B5P. It holds 3 reactions and 1 gene.
The model file names no subsystems; reactions are grouped by the subsystem or pathway that their identifiers have in BiGG, VMH, KEGG or MetaCyc, so a group may be only a fragment of its pathway.

- FMN + H+ + NADPH → NADP+ + Flavin mononucleotide reduced in the cytosol. FMN reductase  NADPH dependent, no gene assigned.
- 2 H+ [cytosol] + 0.5 O2 [cytosol] + Menaquinol 7 [cytosol] → H2O [cytosol] + 2 H+ [extracellular space] + Menaquinone 7 [cytosol]. Menaquinol oxidase  71 protons, no gene assigned.
- H+ + NADH + Menaquinone 7 → NAD+ + Menaquinol 7 in the cytosol. NADH dehydrogenase  Menaquinone 7  no proton, encoded by WP_085463294.1.